Pyruvate oxidation in Sediminicoccus rosea KRV36

Genome GCF_023243115.1 (Alphaproteobacteria); 5 of 10 orthologous groups present.

- AcoB, Pyruvate/2-oxoglutarate/acetoin dehydrogenase complex, dehydrogenase (E1) component, beta subunit (COG0022; EC 1.2.4.1): LHU95_RS09035 (WP_248711034.1, 445 aa)
- AceF, Pyruvate/2-oxoglutarate dehydrogenase complex, dihydrolipoamide acyltransferase (E2) component (COG0508; EC 2.3.1.12): LHU95_RS03880 (WP_248710068.1, 410 aa), LHU95_RS09035 (WP_248711034.1, 445 aa), LHU95_RS09040 (WP_248711035.1, 426 aa)
- PorG, Pyruvate:ferredoxin oxidoreductase or related 2-oxoacid:ferredoxin oxidoreductase, gamma subunit (COG1014; EC 1.2.7.1): LHU95_RS02895 (WP_248709877.1, 1117 aa)
- AcoA, TPP-dependent pyruvate or acetoin dehydrogenase subunit alpha (COG1071; EC 1.2.4.1): LHU95_RS09030 (WP_248711528.1, 320 aa)
- AceE, Pyruvate dehydrogenase complex, dehydrogenase (E1) component (COG2609; EC 1.2.4.1): LHU95_RS06670 (WP_248710590.1, 795 aa)
Not found in this genome: PorA (COG0674), PorB (COG1013), PorD (COG1144), PflD (COG1882), PDC1 (COG3961)
